# Lipid metabolism > fatty acid biosynthesis > mitochondrial fatty acid synthase (mtFAS) system > acyl carrier protein (mtACP)

Organism: Brassica oleracea
Source: MapMan bin assignment (PLAZA 5.0)

Genes assigned to this bin (6):
BolC2t08269H, BolC2t10975H, BolC3t15310H, BolC4t22188H, BolC4t25947H, BolC6t38990H

Identifier: 5.1.5.1
Parent bin: Lipid metabolism > fatty acid biosynthesis > mitochondrial fatty acid synthase (mtFAS) system
